Bacterial secretion system - Bradyrhizobium brasilense CB627
KEGG pathway bbra03070
Organism: Bradyrhizobium brasilense CB627 (Prokaryotes > Bacteria > Alphaproteobacteria > Bradyrhizobium)
Derived from the reference map by orthology, which does not show that the pathway is active here.
Class: Environmental Information Processing > Membrane transport

Genes:
* QA636_22310: TolC family outer membrane protein [K12340]
* QA636_30160: TolC family outer membrane protein [K12340]
* QA636_02840: HlyD family type I secretion periplasmic adaptor subunit [K11003]
* QA636_15380: HlyD family type I secretion periplasmic adaptor subunit [K11003]
* QA636_29685: HlyD family type I secretion periplasmic adaptor subunit [K11003]
* QA636_02845: type I secretion system permease/ATPase [K11004]
* QA636_15375: type I secretion system permease/ATPase [K11004]
* QA636_29690: peptidase domain-containing ABC transporter [K11004]
* sctJ (QA636_35915): type III secretion inner membrane ring lipoprotein SctJ [K03222]
* sctR (QA636_35885): type III secretion system export apparatus subunit SctR [K03226]
* QA636_35880: flagellar biosynthetic protein FliQ [K03227]
* sctT (QA636_35875): type III secretion system export apparatus subunit SctT [K03228]
* QA636_35870: EscU/YscU/HrcU family type III secretion system export apparatus switch protein [K03229]
* sctV (QA636_35985): type III secretion system export apparatus subunit SctV [K03230]
* sctN (QA636_35900): type III secretion system ATPase SctN [K03224; EC 7.4.2.8]
* sctQ (QA636_35890): type III secretion system cytoplasmic ring protein SctQ [K03225]
* sctL (QA636_35905): type III secretion system stator protein SctL [K03223]
* gspD (QA636_05440): type II secretion system secretin GspD [K02453]
* gspD (QA636_14715): type II secretion system secretin GspD [K02453]
* QA636_05450: type II secretion system F family protein [K02455]
* QA636_14760: type II secretion system F family protein [K02455]
* gspG (QA636_05455): type II secretion system major pseudopilin GspG [K02456]
* gspG (QA636_14770): type II secretion system major pseudopilin GspG [K02456]
* QA636_05460: type II secretion system protein [K02457]
* QA636_14755: GspH/FimT family pseudopilin [K02457]
* QA636_05465: prepilin-type N-terminal cleavage/methylation domain-containing protein [K02458]
* QA636_14750: type II secretion system protein [K02458]
* QA636_05470: type II secretion system protein [K02459]
* QA636_14745: type II secretion system protein [K02459]
* QA636_05475: type II secretion system protein GspK [K02460]
* QA636_14735: type II secretion system protein GspK [K02460]
* QA636_05480: PilN domain-containing protein [K02461]
* QA636_14730: PilN domain-containing protein [K02461]
* gspM (QA636_05485): type II secretion system protein GspM [K02462]
* gspM (QA636_14725): type II secretion system protein GspM [K02462]
* QA636_05445: GspE/PulE family protein [K02454; EC 7.4.2.8]
* QA636_14765: ATPase, T2SS/T4P/T4SS family [K02454; EC 7.4.2.8]
* secD (QA636_23435): protein translocase subunit SecD [K03072]
* secF (QA636_23430): protein translocase subunit SecF [K03074]
* secE (QA636_19180): preprotein translocase subunit SecE [K03073]
* secG (QA636_21920): preprotein translocase subunit SecG [K03075]
* secY (QA636_19380): preprotein translocase subunit SecY [K03076]
* yajC (QA636_23440): preprotein translocase subunit YajC [K03210]
* yidC (QA636_03670): membrane protein insertase YidC [K03217]
* secA (QA636_41780): preprotein translocase subunit SecA [K03070; EC 7.4.2.8]
* ftsY (QA636_02040): signal recognition particle-docking protein FtsY [K03110]
* secB (QA636_01040): protein-export chaperone SecB [K03071]
* ffh (QA636_02000): signal recognition particle protein [K03106; EC 3.6.5.4]
* QA636_23490: twin-arginine translocase TatA/TatE family subunit [K03116]
* tatB (QA636_23485): Sec-independent protein translocase protein TatB [K03117]
* tatC (QA636_23480): twin-arginine translocase subunit TatC [K03118]
* tssI (QA636_18935): type VI secretion system tip protein TssI/VgrG [K11904]
* QA636_18915: type VI secretion system tube protein Hcp [K11903]
* tssM (QA636_18960): type VI secretion system membrane subunit TssM [K11891]
* tssL (QA636_18955): type VI secretion system protein TssL, long form [K11892]
* tssH (QA636_18895): type VI secretion system ATPase TssH [K11907]
* QA636_15615: conjugal transfer protein TraG
* QA636_33165: conjugal transfer protein TraG
